D-Alanine metabolism in Lachnoclostridium sp. SNUG30386 / [Clostridium] sp. CAG:43 (metagenomic species pangenome msp_0346)
Subsystem of Gut microbiome atlas model msp_0346, a genome-scale metabolic model of Lachnoclostridium sp. SNUG30386 / [Clostridium] sp. CAG:43 (metagenomic species pangenome msp_0346). It holds 3 reactions.
The model file names no subsystems; reactions are grouped by the subsystem or pathway that their identifiers have in BiGG, VMH, KEGG or MetaCyc, so a group may be only a fragment of its pathway.

1. L-Alanine racemase, EC 5.1.1.1
   L-Alanine <=> D-Alanine  (cytosol)

2. D-Alanine:2-oxoglutarate aminotransferase, EC 2.6.1.21
   2-Oxoglutarate + D-Alanine <=> Pyruvate + D-Glutamate  (cytosol)

3. D-AlanineD-Alanine ligase (ADP-forming), EC 6.3.2.4
   ATP + 2 D-Alanine => ADP + Phosphate + H+ + Ala-Ala  (cytosol)